# Carbohydrate metabolism > fermentation > acetic acid biosynthesis

Organism: Carica papaya
Source: MapMan bin assignment (PLAZA 5.0)

Carbohydrate metabolism > fermentation > acetic acid biosynthesis > pyruvate decarboxylase (PDC) (3):
- Cpa.g.sc120.23
- Cpa.g.sc120.49
- Cpa.g.sc7.43

Carbohydrate metabolism > fermentation > acetic acid biosynthesis > alcohol dehydrogenase (ADH) (4):
- Cpa.g.sc278.2
- Cpa.g.sc42.139
- Cpa.g.sc49.68
- Cpa.g.sc8.185

Carbohydrate metabolism > fermentation > acetic acid biosynthesis > aldehyde dehydrogenase (ALDH2B) (2):
- Cpa.g.sc69.12
- Cpa.g.sc124.36

Identifier: 3.11.1
Parent bin: Carbohydrate metabolism > fermentation
Child terms with annotated genes: Carbohydrate metabolism > fermentation > acetic acid biosynthesis > pyruvate decarboxylase (PDC) (3); Carbohydrate metabolism > fermentation > acetic acid biosynthesis > alcohol dehydrogenase (ADH) (4); Carbohydrate metabolism > fermentation > acetic acid biosynthesis > aldehyde dehydrogenase (ALDH2B) (2)
